Organism: Hydrogenobaculum sp. 3684, genome GCF_000213785.1 (Aquificota); 22 of 26 orthologous groups of one pathway present.

- AlaS, Alanyl-tRNA synthetase (COG0013; EC 6.1.1.7): HYD3684_RS07615 (WP_015420077.1, 856 aa)
- ArgS, Arginyl-tRNA synthetase (COG0018; EC 6.1.1.19): HYD3684_RS01990 (WP_015419022.1, 535 aa)
- AspS, Aspartyl-tRNA synthetase (COG0173; EC 6.1.1.12): HYD3684_RS02280 (WP_015419077.1, 594 aa)
- CysS, Cysteinyl-tRNA synthetase (COG0215; EC 6.1.1.16): HYD3684_RS05605 (WP_015419705.1, 488 aa)
- GatA, Asp-tRNAAsn/Glu-tRNAGln amidotransferase A subunit or related amidase (COG0154; EC 6.3.5.7): HYD3684_RS07255 (WP_015420010.1, 477 aa)
- GatB, Asp-tRNAAsn/Glu-tRNAGln amidotransferase B subunit (COG0064): HYD3684_RS01780 (WP_015418980.1, 468 aa)
- GatC, Asp-tRNAAsn/Glu-tRNAGln amidotransferase C subunit (COG0721): HYD3684_RS06850 (WP_015419934.1, 94 aa)
- GlyS, Glycyl-tRNA synthetase beta subunit (COG0751; EC 6.1.1.14): HYD3684_RS07930 (WP_015420137.1, 666 aa)
- GlyQ, Glycyl-tRNA synthetase alpha subunit (COG0752; EC 6.1.1.14): HYD3684_RS07935 (WP_015420138.1, 282 aa)
- HisS, Histidyl-tRNA synthetase (COG0124; EC 6.1.1.21): HYD3684_RS02765 (WP_015419170.1, 403 aa)
- IleS, Isoleucyl-tRNA synthetase (COG0060; EC 6.1.1.5): HYD3684_RS03850 (WP_015419377.1, 920 aa)
- LeuS, Leucyl-tRNA synthetase (COG0495; EC 6.1.1.4): HYD3684_RS04060 (WP_015419415.1, 275 aa), HYD3684_RS05265 (WP_015419641.1, 599 aa)
- LysU, Lysyl-tRNA synthetase (class II) (COG1190; EC 6.1.1.6): HYD3684_RS04955 (WP_015419584.1, 569 aa)
- MetG, Methionyl-tRNA synthetase (COG0143; EC 6.1.1.10): HYD3684_RS01725 (WP_015418968.1, 493 aa)
- PheS, Phenylalanyl-tRNA synthetase alpha subunit (COG0016; EC 6.1.1.20): HYD3684_RS05200 (WP_015419629.1, 340 aa)
- PheT, Phenylalanyl-tRNA synthetase beta subunit (COG0072; EC 6.1.1.20): HYD3684_RS04355 (WP_015419467.1, 755 aa)
- ProS, Prolyl-tRNA synthetase (COG0442; EC 6.1.1.15): HYD3684_RS03435 (WP_015419300.1, 565 aa)
- SerS, Seryl-tRNA synthetase (COG0172; EC 6.1.1.11): HYD3684_RS01790 (WP_015418982.1, 421 aa)
- TrpS, Tryptophanyl-tRNA synthetase (COG0180; EC 6.1.1.2): HYD3684_RS01855 (WP_015418995.1, 391 aa)
- TyrS, Tyrosyl-tRNA synthetase (COG0162; EC 6.1.1.1): HYD3684_RS03145 (WP_015419243.1, 392 aa)
- ThrS, Threonyl-tRNA synthetase (COG0441; EC 6.1.1.3): HYD3684_RS02530 (WP_015419124.1, 637 aa)
- ValS, Valyl-tRNA synthetase (COG0525; EC 6.1.1.9): HYD3684_RS06085 (WP_015419797.1, 990 aa)
Not found in this genome: AsnS (COG0017), GRS1 (COG0423), LysS (COG1384), SepRS (COG2024)

Pathway or system: Aminoacyl-tRNA synthetases.
